Peptidyl-diphthamide biosynthesis in Pyrococcus yayanosii CH1

Class: Protein modification. Proteins placed by automatic annotation (unreviewed entries).

Member: diphthine synthase (EC 2.1.1.98). Genes: dphB (PYCH_07540, F8AIW6)
  2-[(3S)-amino-3-carboxypropyl]-L-histidyl-[translation elongation factor 2] + 3 S-adenosyl-L-methionine = diphthine-[translation elongation factor 2] + 3 S-adenosyl-L-homocysteine + 3 H(+) [RHEA:36415]
Member: 2-(3-amino-3-carboxypropyl)histidine synthase (EC 2.5.1.108). Genes: PYCH_04340 (F8AHC7)
  L-histidyl-[translation elongation factor 2] + S-adenosyl-L-methionine = 2-[(3S)-amino-3-carboxypropyl]-L-histidyl-[translation elongation factor 2] + S-methyl-5'-thioadenosine + H(+) [RHEA:36783]
